# Bacterial chemotaxis - Tardiphaga sp. 709
KEGG pathway tard02030
Organism: Tardiphaga sp. 709 (Prokaryotes > Bacteria > Alphaproteobacteria > Tardiphaga)
Projected from a reference pathway through KEGG orthologs, so not all of it need apply to this organism.
Only part of this genome's gene assignments is listed here.
Class: Cellular Processes > Cell motility

Chemotaxis is the process by which cells sense chemical gradients in their environment and then move towards more favorable conditions. In chemotaxis, events at the receptors control autophosphorylation of the CheA histidine kinase, and the phosphohistidine is the substrate for the response regulator CheY, which catalyzes the transfer of the phosphoryl group to a conserved aspartate. The resulting CheY-P can interact with the switch mechanism in the motor. This interaction causes a change in behavior, such as in direction or speed of rotation of flagella.

## Interactions and regulation (reference wiring, genes placed by orthology)
* Key: -> activation, -| inhibition, => induced expression, =| repressed expression, --- binding, -+- dissociation, ..> indirect effect, -/- lost interaction, ... state change.
* D-Ribose -> RSO67_10090 [rbsB]

## Genes
* fliG (RSO67_22950): flagellar motor switch protein FliG [K02410]
* RSO67_16630: FliM/FliN family flagellar motor switch protein [K02416]
* RSO67_13735: methyl-accepting chemotaxis protein [K03406]
* RSO67_22270: methyl-accepting chemotaxis protein [K03406]
* RSO67_10090: sugar ABC transporter substrate-binding protein [K10439]
